DNA replication in Rufibacter immobilis

Class: Genetic information processing. Proteins placed by automatic annotation (unreviewed entries).

Member: ribonucleoside-diphosphate reductase (EC 1.17.4.1). Genes: EFA69_03790 (A0A3M9N4Y3)
  a 2'-deoxyribonucleoside 5'-diphosphate + [thioredoxin]-disulfide + H2O = a ribonucleoside 5'-diphosphate + [thioredoxin]-dithiol [RHEA:23252]
Other members. Genes: EFA69_03795 (A0A3M9N3Z2)
